Valine, leucine and isoleucine degradation - Pandoraea apista
KEGG pathway papi00280
Organism: Pandoraea apista (Prokaryotes > Bacteria > Betaproteobacteria > Pandoraea)
Genes are placed on KEGG's reference pathway by orthology. The organism may not use every step.
Class: Metabolism > Amino acid metabolism

Leucine degradation, leucine => acetoacetate + acetyl-CoA (module M00036, partly present):
Step 1: L-Leucine <=> 4-Methyl-2-oxopentanoate. L-Leucine + 2-Oxoglutarate <=> 4-Methyl-2-oxopentanoate + L-Glutamate (R01090, EC 2.6.1.42). Catalysed by branched-chain amino acid aminotransferase: SG18_11895.
Step 2: 4-Methyl-2-oxopentanoate + Enzyme N6-(lipoyl)lysine => [Dihydrolipoyllysine-residue (2-methylpropanoyl)transferase] S-(3-methylbutanoyl)dihydrolipoyllysine. Reaction R07601 then R07602. No gene is listed for this step.
Step 3: [Dihydrolipoyllysine-residue (2-methylpropanoyl)transferase] S-(3-methylbutanoyl)dihydrolipoyllysine => 3-Methylbutanoyl-CoA + Enzyme N6-(dihydrolipoyl)lysine. Reaction R04097. No gene is listed for this step.
Step 4: Enzyme N6-(dihydrolipoyl)lysine => Enzyme N6-(lipoyl)lysine. Enzyme N6-(dihydrolipoyl)lysine + NAD+ <=> Enzyme N6-(lipoyl)lysine + NADH + H+ (R07618, EC 1.8.1.4). Catalysed by dihydrolipoyl dehydrogenase: SG18_17465, SG18_22475.
Step 5: From the product of step 3: 3-Methylbutanoyl-CoA => 3-Methylcrotonyl-CoA. 3-Methylbutanoyl-CoA + FAD <=> 3-Methylcrotonyl-CoA + FADH2 (R04095, EC 1.3.8.4, 1.3.8.7). Catalysed by acyl-CoA dehydrogenase: SG18_16815; isovaleryl-CoA dehydrogenase: SG18_10945.
Step 6: 3-Methylcrotonyl-CoA => 3-Methylglutaconyl-CoA. ATP + 3-Methylcrotonyl-CoA + HCO3- <=> ADP + Orthophosphate + 3-Methylglutaconyl-CoA (R04138, EC 6.4.1.4). Catalysed by 3-methylcrotonyl-CoA carboxylase alpha subunit: SG18_10880; 3-methylcrotonyl-CoA carboxylase beta subunit: SG18_10910.
Step 7: 3-Methylglutaconyl-CoA <=> (S)-3-Hydroxy-3-methylglutaryl-CoA. (S)-3-Hydroxy-3-methylglutaryl-CoA <=> 3-Methylglutaconyl-CoA + H2O (R02085, EC 4.2.1.18). Catalysed by methylglutaconyl-CoA hydratase: SG18_10905.
Step 8: (S)-3-Hydroxy-3-methylglutaryl-CoA => Acetoacetate. (S)-3-Hydroxy-3-methylglutaryl-CoA <=> Acetyl-CoA + Acetoacetate (R01360, EC 4.1.3.4). Catalysed by hydroxymethylglutaryl-CoA lyase: SG18_10810.

Further reactions:
(S)-2-Methylbutanoyl-CoA => 2-Methylbut-2-enoyl-CoA. (S)-2-Methylbutanoyl-CoA + Acceptor <=> 2-Methylbut-2-enoyl-CoA + Reduced acceptor (R03172, EC 1.3.8.7). Catalysed by acyl-CoA dehydrogenase: SG18_16815.
2-Methylbut-2-enoyl-CoA => (2S,3S)-3-Hydroxy-2-methylbutanoyl-CoA. (2S,3S)-3-Hydroxy-2-methylbutanoyl-CoA <=> 2-Methylbut-2-enoyl-CoA + H2O (R04204, EC 4.2.1.17). Catalysed by enoyl-CoA hydratase: SG18_06190.
2-Methylacetoacetyl-CoA => Propanoyl-CoA + Acetyl-CoA. Propanoyl-CoA + Acetyl-CoA <=> CoA + 2-Methylacetoacetyl-CoA (R00927, EC 2.3.1.16). Catalysed by acetyl-CoA acyltransferase: SG18_12975.
Acetyl-CoA <=> Acetoacetyl-CoA. 2 Acetyl-CoA <=> CoA + Acetoacetyl-CoA (R00238, EC 2.3.1.16, 2.3.1.9). Catalysed by acetyl-CoA C-acetyltransferase: SG18_02730, SG18_10930, SG18_21665, SG18_22270, SG18_22295; acetyl-CoA acyltransferase: SG18_12975.
2-Methylpropanoyl-CoA => 2-Methylprop-2-enoyl-CoA. 2-Methylpropanoyl-CoA + Acceptor <=> 2-Methylprop-2-enoyl-CoA + Reduced acceptor (R02661, EC 1.3.8.7). Catalysed by acyl-CoA dehydrogenase: SG18_16815.
2-Methylprop-2-enoyl-CoA => (S)-3-Hydroxyisobutyryl-CoA. 2-Methylprop-2-enoyl-CoA + H2O <=> (S)-3-Hydroxyisobutyryl-CoA (R04224, EC 4.2.1.17). Catalysed by enoyl-CoA hydratase: SG18_06190.
(S)-3-Hydroxyisobutyrate <=> (S)-Methylmalonate semialdehyde. (S)-3-Hydroxyisobutyrate + NAD+ <=> (S)-Methylmalonate semialdehyde + NADH + H+ (R05066, EC 1.1.1.31). Catalysed by 3-hydroxyisobutyrate dehydrogenase: SG18_01040, SG18_04625, SG18_13710.
(S)-Methylmalonate semialdehyde => Methylmalonate. (S)-Methylmalonate semialdehyde + NAD+ + H2O <=> Methylmalonate + NADH + H+ (R03869, EC 1.2.1.3). Catalysed by aldehyde dehydrogenase (NAD+): SG18_01035, SG18_19275, SG18_24570.
Methylmalonate => (R)-Methylmalonyl-CoA. Methylmalonate + CoA + ATP <=> (R)-Methylmalonyl-CoA + AMP + Diphosphate (R03383, EC 6.2.1.-). Catalysed by malonyl-CoA/methylmalonyl-CoA synthetase: SG18_15045.
3-Methylcrotonyl-CoA <=> 3-Hydroxyisovaleryl-CoA. 3-Hydroxyisovaleryl-CoA <=> 3-Methylcrotonyl-CoA + H2O (R04137, EC 4.2.1.17). Catalysed by enoyl-CoA hydratase: SG18_06190.
Acetoacetate <=> Acetoacetyl-CoA. Succinyl-CoA + Acetoacetate <=> Succinate + Acetoacetyl-CoA (R00410, EC 2.8.3.5). Catalysed by 3-oxoacid CoA-transferase subunit A: SG18_22790; 3-oxoacid CoA-transferase subunit B: SG18_22785.
L-Valine <=> 3-Methyl-2-oxobutanoic acid. L-Valine + 2-Oxoglutarate <=> 3-Methyl-2-oxobutanoic acid + L-Glutamate (R01214, EC 2.6.1.42). Catalysed by branched-chain amino acid aminotransferase: SG18_11895.
2-Methyl-3-oxopropanoate => Propanoyl-CoA. 2-Methyl-3-oxopropanoate + CoA + NAD+ <=> Propanoyl-CoA + CO2 + NADH + H+ (R00922, EC 1.2.1.27). Catalysed by malonate-semialdehyde dehydrogenase (acetylating) / methylmalonate-semialdehyde dehydrogenase: SG18_04630, SG18_12565.
L-Isoleucine <=> (S)-3-Methyl-2-oxopentanoic acid. L-Isoleucine + 2-Oxoglutarate <=> (S)-3-Methyl-2-oxopentanoic acid + L-Glutamate (R02199, EC 2.6.1.42). Catalysed by branched-chain amino acid aminotransferase: SG18_11895.
L-3-Aminoisobutanoate <=> (S)-Methylmalonate semialdehyde. L-Alanine + (S)-Methylmalonate semialdehyde <=> Pyruvate + L-3-Aminoisobutanoate (R04187, EC 2.6.1.18). Catalysed by beta-alanine--pyruvate transaminase: SG18_10370.
